Organism: Desulfitobacterium hafniense Y51, genome GCF_000010045.1 (Clostridia); 10 of 11 orthologous groups of one pathway present.

- PrsA, Phosphoribosylpyrophosphate synthetase (COG0462; EC 2.7.6.1): DSY_RS00835 (WP_005814952.1, 313 aa)
- HisG, ATP phosphoribosyltransferase (COG0040; EC 2.4.2.17): DSY_RS20780 (WP_005817216.1, 223 aa)
- HisI2, Phosphoribosyl-ATP pyrophosphohydrolase (COG0140; EC 3.6.1.31): DSY_RS20745 (WP_005817209.1, 226 aa)
- HisI1, Phosphoribosyl-AMP cyclohydrolase (COG0139; EC 3.5.4.19): DSY_RS20745 (WP_005817209.1, 226 aa)
- HisA, Phosphoribosylformimino-5-aminoimidazole carboxamide ribonucleotide (ProFAR) isomerase (COG0106; EC 5.3.1.16): DSY_RS20755 (WP_011461460.1, 248 aa)
- HisF, Imidazole glycerol-phosphate, synthase subunit (COG0107; EC 4.3.2.10): DSY_RS20750 (WP_005817210.1, 253 aa)
- HisH, Imidazole glycerol-phosphate synthase, glutamine amidotransferase subunit (COG0118; EC 4.3.2.10): DSY_RS20760 (WP_005817212.1, 211 aa)
- HisB2, Imidazole glycerol-phosphate dehydratase (COG0131; EC 4.2.1.19): DSY_RS20765 (WP_011461461.1, 196 aa)
- HIS2, Histidinol phosphatase, PHP family (COG1387; EC 3.1.3.15): DSY_RS05515 (WP_011459478.1, 279 aa), DSY_RS15650 (WP_005809790.1, 252 aa)
- HisD, Histidinol dehydrogenase (COG0141; EC 1.1.1.23): DSY_RS20775 (WP_011461463.1, 426 aa)
Not found in this genome: HisB1/GmhB (COG0241)

Pathway or system: Histidine biosynthesis.
